phaeogem Aureococcus anophagefferens: methyl ketone biosynthesis (engineered)
Organism: Aureococcus anophagefferens
3 reactions and 23 genes.

reaction | equation | compartment | EC | gene rule | PMID
acyl-CoA oxidase | a 2,3,4-saturated fatty acyl CoA + dioxygen → a (2E)-2-enoyl-CoA + hydrogen peroxide | cytosol | - | (EGB08535 and EGB10665) or (EGB09695) or (EGB10607 and EGB03886) | -
(3S)-3-hydroxyacyl-CoA hydro-lyase | a (2E)-2-enoyl-CoA + H2O → a 2,3,4-saturated (3S)-3-hydroxyacyl-CoA | cytosol | - | (EGB08693) or (EGB12550) or (EGB08265) or (EGB07797) or (EGB09950) or (EGB05338 and EGB02766) or (EGB06250) or (EGB01906 and EGB08560) or (EGB04285) or (EGB09477) or (EGB09779) | -
(S)-3-hydroxyacyl-CoA:NAD+ oxidoreductase | a 2,3,4-saturated (3S)-3-hydroxyacyl-CoA + NAD+ → a 2,3,4-saturated 3-oxoacyl-CoA + NADH + H+ | cytosol | - | (EGB08693) or (EGB12550) or (EGB09950) or (EGB05338 and EGB02766) or (EGB10726) or (EGB03732 and EGB05760) or (EGB04285) or (EGB02536) or (EGB10844) or (EGB09779) | -